Cysteine and methionine metabolism - Gymnodraco acuticeps
KEGG pathway gacu00270
Organism: Gymnodraco acuticeps (Eukaryotes > Animals > Fishes > other Teleostei)
Genes are placed on KEGG's reference pathway by orthology. The organism may not use every step.
Class: Metabolism > Amino acid metabolism

Cysteine and methionine are sulfur-containing amino acids. Cysteine is synthesized from serine through different pathways in different organism groups. In bacteria and plants, cysteine is converted from serine (via acetylserine) by transfer of hydrogen sulfide. In animals, methionine-derived homocysteine is used as sulfur source and its condensation product with serine (cystathionine) is converted to cysteine. Cysteine is metabolized to pyruvate in multiple routes. Methionine is an essential amino acid, which animals cannot synthesize. In bacteria and plants, methionine is synthesized from aspartate. S-Adenosylmethionine (SAM), synthesized from methionine and ATP, is a methyl group donor in many important transfer reactions including DNA methylation for regulation of gene expression. SAM may also be used to regenerate methionine in the methionine salvage pathway.

Methionine salvage pathway (module M00034, complete in this genome)
Step 1: L-Methionine => S-Adenosyl-L-methionine. Orthophosphate + Diphosphate + S-Adenosyl-L-methionine <=> ATP + L-Methionine + H2O (R00177, EC 2.5.1.6). Catalysed by S-adenosylmethionine synthetase: mat1a (117538237), 117547048, mat2aa (117558115), 117560190, mat2ab (117561040), mat2al (117561410).
Step 2: S-Adenosyl-L-methionine => S-Adenosylmethioninamine. S-Adenosyl-L-methionine + H+ <=> S-Adenosylmethioninamine + CO2 (R00178, EC 4.1.1.50). Catalysed by S-adenosylmethionine decarboxylase: amd1 (117538664).
Step 3: S-Adenosylmethioninamine => 5'-Methylthioadenosine. S-Adenosylmethioninamine + Putrescine <=> 5'-Methylthioadenosine + Spermidine (R01920, EC 2.5.1.16). Catalysed by spermidine synthase: srm (117541821).
Step 4: 5'-Methylthioadenosine => 5-Methylthio-D-ribose. Reaction R01401. No gene is listed for this step.
Step 5: 5-Methylthio-D-ribose => S-Methyl-5-thio-D-ribose 1-phosphate. Reaction R04143. No gene is listed for this step.
- Alternative to steps 4-5: 5'-Methylthioadenosine => S-Methyl-5-thio-D-ribose 1-phosphate. 5'-Methylthioadenosine + Orthophosphate <=> Adenine + S-Methyl-5-thio-D-ribose 1-phosphate (R01402, EC 2.4.2.28). Catalysed by 5'-methylthioadenosine phosphorylase: mtap (117555323); purine-nucleoside/S-methyl-5'-thioadenosine phosphorylase / adenosine deaminase: 117553338.
Step 6: S-Methyl-5-thio-D-ribose 1-phosphate <=> S-Methyl-5-thio-D-ribulose 1-phosphate (R04420, EC 5.3.1.23). Catalysed by methylthioribose-1-phosphate isomerase: mri1 (117561727).
Step 7: S-Methyl-5-thio-D-ribulose 1-phosphate => 2,3-Diketo-5-methylthiopentyl-1-phosphate. S-Methyl-5-thio-D-ribulose 1-phosphate <=> 2,3-Diketo-5-methylthiopentyl-1-phosphate + H2O (R07392, EC 4.2.1.109). Catalysed by methylthioribulose-1-phosphate dehydratase: apip (117549418).
Step 8: 2,3-Diketo-5-methylthiopentyl-1-phosphate => 2-Hydroxy-3-keto-5-methylthiopentenyl-1-phosphate. Reaction R07393. No gene is listed for this step.
Step 9: 2-Hydroxy-3-keto-5-methylthiopentenyl-1-phosphate => 1,2-Dihydroxy-5-(methylthio)pent-1-en-3-one. Reaction R07394. No gene is listed for this step.
- Alternative to steps 8-9: 2,3-Diketo-5-methylthiopentyl-1-phosphate => 1,2-Dihydroxy-5-(methylthio)pent-1-en-3-one. 2,3-Diketo-5-methylthiopentyl-1-phosphate + H2O <=> 1,2-Dihydroxy-5-(methylthio)pent-1-en-3-one + Orthophosphate (R07395, EC 3.1.3.77). Catalysed by enolase-phosphatase E1: enoph1 (117561412).
Step 10: 1,2-Dihydroxy-5-(methylthio)pent-1-en-3-one => 4-Methylthio-2-oxobutanoic acid. 1,2-Dihydroxy-5-(methylthio)pent-1-en-3-one + Oxygen <=> 4-Methylthio-2-oxobutanoic acid + Formate (R07364, EC 1.13.11.54). Catalysed by 1,2-dihydroxy-3-keto-5-methylthiopentene dioxygenase: adi1 (117550143).
Step 11: 4-Methylthio-2-oxobutanoic acid => L-Methionine. 4-Methylthio-2-oxobutanoic acid + L-Glutamate <=> L-Methionine + 2-Oxoglutarate (R07396, EC 2.6.1.5). Catalysed by tyrosine aminotransferase: tat (117553265).

Methionine degradation (module M00035, complete in this genome)
Step 1: L-Methionine => S-Adenosyl-L-methionine. Reaction R00177 (mat1a, 117547048, mat2aa, 117560190, mat2ab, mat2al), as in step 1 of module M00034.
Step 2: S-Adenosyl-L-methionine => S-Adenosyl-L-homocysteine. S-Adenosyl-L-methionine + DNA cytosine <=> S-Adenosyl-L-homocysteine + 5-Methylcytosine in DNA (R04858, EC 2.1.1.37). Catalysed by DNA (cytosine-5)-methyltransferase 1: dnmt1 (117548847); DNA (cytosine-5)-methyltransferase 3: 117558860, 117560193; DNA (cytosine-5)-methyltransferase 3B: dnmt3bb.1 (117558751), 117559017, 117559050.
Step 3: S-Adenosyl-L-homocysteine => L-Homocysteine. S-Adenosyl-L-homocysteine + H2O <=> Adenosine + L-Homocysteine (R00192, EC 3.13.2.1). Catalysed by adenosylhomocysteinase: 117551111, 117545801, ahcyl1 (117541935), ahcy (117556360), ahcyl2b (117558224).
Step 4: L-Serine + L-Homocysteine => L-Cystathionine. L-Serine + L-Homocysteine <=> L-Cystathionine + H2O (R01290, EC 4.2.1.22). Catalysed by cystathionine beta-synthase: cbsb (117556851), cbsa (117546673).

Further reactions
- L-Cystathionine => L-Homocysteine. L-Cystathionine + H2O <=> L-Homocysteine + Ammonia + Pyruvate (R01286, EC 4.4.1.13). Catalysed by kynurenine---oxoglutarate transaminase / cysteine-S-conjugate beta-lyase / glutamine---phenylpyruvate transaminase: kyat1 (117533095), 117559060.
- L-Homocysteine => L-Methionine. 5-Methyltetrahydrofolate + L-Homocysteine <=> Tetrahydrofolate + L-Methionine (R00946, EC 2.1.1.13). Catalysed by 5-methyltetrahydrofolate--homocysteine methyltransferase: mtr (117545192).
- L-Cystathionine <=> L-Cysteine. L-Cystathionine + H2O <=> L-Cysteine + Ammonia + 2-Oxobutanoate (R01001, EC 4.4.1.1). Catalysed by cystathionine gamma-lyase: 117555131.
- 4-Methylthio-2-oxobutanoic acid => L-Methionine. L-Methionine + H2O + Oxygen <=> 4-Methylthio-2-oxobutanoic acid + Ammonia + Hydrogen peroxide (R00648, EC 1.4.3.2). Catalysed by L-amino-acid oxidase: 117538261, 117550024, il4i1 (117562130), 117562636.
- S-Adenosyl-L-methionine => S-Adenosyl-L-homocysteine. S-Adenosyl-L-methionine + Glycine <=> S-Adenosyl-L-homocysteine + Sarcosine (R00367, EC 2.1.1.20). Catalysed by glycine N-methyltransferase: gnmt (117558521).
- S-Adenosylmethioninamine => 5'-Methylthioadenosine. S-Adenosylmethioninamine + Spermidine <=> 5'-Methylthioadenosine + Spermine (R02869, EC 2.5.1.22). Catalysed by spermine synthase: sms (117535964).
- 1,2-Dihydroxy-5-(methylthio)pent-1-en-3-one => 3-(Methylthio)propanoate. 1,2-Dihydroxy-5-(methylthio)pent-1-en-3-one + Oxygen <=> 3-(Methylthio)propanoate + Formate + CO (R07363, EC 1.13.11.53). Catalysed by 1,2-dihydroxy-3-keto-5-methylthiopentene dioxygenase: adi1.
- L-Homocysteine => L-Methionine. Betaine + L-Homocysteine <=> N,N-Dimethylglycine + L-Methionine (R02821, EC 2.1.1.5). Catalysed by betaine-homocysteine S-methyltransferase: 117536708, 117560599, 117560604, 117561495.
- 2-Oxobutanoate <=> (S)-2-Aminobutanoate. (S)-2-Aminobutanoate + 2-Oxoglutarate <=> 2-Oxobutanoate + L-Glutamate (R10991, EC 2.6.1.42). Catalysed by branched-chain amino acid aminotransferase: bcat2 (117548731).
- (S)-2-Aminobutanoate => gamma-L-Glutamyl-L-2-aminobutyrate. ATP + L-Glutamate + (S)-2-Aminobutanoate <=> ADP + Orthophosphate + gamma-L-Glutamyl-L-2-aminobutyrate (R10993, EC 6.3.2.2). Catalysed by glutamate---cysteine ligase catalytic subunit: gclc (117536803); glutamate---cysteine ligase regulatory subunit: gclm (117556736).
- gamma-L-Glutamyl-L-2-aminobutyrate => Ophthalmate. ATP + gamma-L-Glutamyl-L-2-aminobutyrate + Glycine <=> ADP + Orthophosphate + Ophthalmate (R10994, EC 6.3.2.3). Catalysed by glutathione synthase: gss (117532899).
- 2-Oxobutanoate <=> (S)-2-Aminobutanoate. L-Alanine + 2-Oxobutanoate <=> Pyruvate + (S)-2-Aminobutanoate (R10992, EC 2.6.1.44). Catalysed by alanine-glyoxylate transaminase / (R)-3-amino-2-methylpropionate-pyruvate transaminase: agxt2 (117538951), 117539284.
- L-Cysteine <=> Pyruvate. L-Cysteine + H2O <=> Hydrogen sulfide + Pyruvate + Ammonia (R00782, EC 4.4.1.1, 4.4.1.13). Catalysed by kynurenine---oxoglutarate transaminase / cysteine-S-conjugate beta-lyase / glutamine---phenylpyruvate transaminase: kyat1, 117559060; cystathionine gamma-lyase: 117555131.
- L-Cysteine => 3-Sulfino-L-alanine. L-Cysteine + Oxygen <=> 3-Sulfino-L-alanine (R00893, EC 1.13.11.20). Catalysed by cysteine dioxygenase: cdo1 (117560830).
- 3-Sulfino-L-alanine => 3-Sulfinylpyruvate. 3-Sulfino-L-alanine + 2-Oxoglutarate <=> 3-Sulfinylpyruvate + L-Glutamate (R02619, EC 2.6.1.1). Catalysed by aspartate aminotransferase, cytoplasmic: got1 (117538210), 117549538, got1l1 (117561139); aspartate aminotransferase, mitochondrial: 117533335.
- Mercaptopyruvate => 3-Mercaptolactate. 3-Mercaptolactate + NAD+ <=> Mercaptopyruvate + NADH + H+ (R03104, EC 1.1.1.27). Catalysed by L-lactate dehydrogenase: ldha (117545894), ldhba (117547162), ldhbb (117547891).
- Mercaptopyruvate => Pyruvate. Mercaptopyruvate + Thioredoxin <=> Hydrogen sulfide + Pyruvate + Thioredoxin disulfide (R03105, EC 2.8.1.2). Catalysed by thiosulfate/3-mercaptopyruvate sulfurtransferase: 117535521, 117535522, 117535523.
- L-Cysteine <=> Mercaptopyruvate. L-Cysteine + 2-Oxoglutarate <=> Mercaptopyruvate + Glutamate (R00896, EC 2.6.1.1). Catalysed by aspartate aminotransferase, cytoplasmic: got1, 117549538, got1l1; aspartate aminotransferase, mitochondrial: 117533335.
- L-Cysteate <=> 3-Sulfopyruvate. L-Cysteate + 2-Oxoglutarate <=> 3-Sulfopyruvate + L-Glutamate (R02433, EC 2.6.1.1). Catalysed by aspartate aminotransferase, cytoplasmic: got1, 117549538, got1l1; aspartate aminotransferase, mitochondrial: 117533335.
- L-Cystine => Thiocysteine. L-Cystine + H2O <=> Pyruvate + Ammonia + Thiocysteine (R02408, EC 4.4.1.1, 4.4.1.13). Catalysed by kynurenine---oxoglutarate transaminase / cysteine-S-conjugate beta-lyase / glutamine---phenylpyruvate transaminase: kyat1, 117559060; cystathionine gamma-lyase: 117555131.
- L-Serine => Dehydroalanine. L-Serine <=> Dehydroalanine + H2O (R00590, EC 4.3.1.17). Catalysed by L-serine/L-threonine ammonia-lyase: 117543852, sdsl (117558527).
- O-Phospho-L-serine <=> 3-Phosphonooxypyruvate. O-Phospho-L-serine + 2-Oxoglutarate <=> 3-Phosphonooxypyruvate + L-Glutamate (R04173, EC 2.6.1.52). Catalysed by phosphoserine aminotransferase: psat1 (117560939).
- 3-Phosphonooxypyruvate <=> 3-Phospho-D-glycerate. 3-Phospho-D-glycerate + NAD+ <=> 3-Phosphonooxypyruvate + NADH + H+ (R01513, EC 1.1.1.95). Catalysed by D-3-phosphoglycerate dehydrogenase / 2-oxoglutarate reductase: phgdh (117544295).
- (2R)-3-Sulfolactate <=> 3-Sulfopyruvate. (2R)-3-Sulfolactate + NAD+ <=> 3-Sulfopyruvate + NADH + H+ (R07136, EC 1.1.1.37). Catalysed by malate dehydrogenase: 117535188, mdh1ab (117542342); malate dehydrogenase: mdh2 (117537455).

Compounds on the reference map, across all species
S-Adenosyl-L-methionine; S-Adenosyl-L-homocysteine; Pyruvate; L-Alanine; L-Aspartate; Glutathione; Sulfate; L-Serine; L-Methionine; Sulfite; L-Cysteine; 2-Oxobutanoate; L-Homocysteine; 5'-Methylthioadenosine; 3-Phospho-D-glycerate; L-Homoserine; Hydrogen sulfide; Methanethiol; L-Aspartate 4-semialdehyde; L-Cystine; L-Cysteate; 3-Sulfino-L-alanine; D-Cysteine; Mercaptopyruvate; O-Acetyl-L-serine; O-Phospho-L-serine; O-Acetyl-L-homoserine; O-Succinyl-L-homoserine; S-Adenosylmethioninamine; 4-Methylthio-2-oxobutanoic acid; 1-Aminocyclopropane-1-carboxylate; L-Homocystine; Thiocysteine; Dehydroalanine; L-Cystathionine; (S)-2-Aminobutanoate; L-Methionine S-oxide; 4-Phospho-L-aspartate; 5-Methylthio-D-ribose; N-Formylmethionine; 3-Phosphonooxypyruvate; S-Inosyl-L-homocysteine; S-Ribosyl-L-homocysteine; S-Methyl-5-thio-D-ribose 1-phosphate; S-Methyl-5-thio-D-ribulose 1-phosphate; Nicotianamine; Aminoacyl-L-methionine; S-Glutathionyl-L-cysteine; 3-Sulfinylpyruvate; 3-Sulfopyruvate; 3-Mercaptolactate; S-Sulfo-L-cysteine; Ethylene; 3-(Methylthio)propanoate; Sulfur dioxide; 1-Deoxy-D-xylulose 5-phosphate; HSO3-; (S)-3-Sulfolactate; (2R)-3-Sulfolactate; 1,2-Dihydroxy-5-(methylthio)pent-1-en-3-one; 2,3-Diketo-5-methylthiopentyl-1-phosphate; 2-Hydroxy-3-keto-5-methylthiopentenyl-1-phosphate; N-Acyl-L-homoserine lactone; 5'-S-Methyl-5'-thioinosine; gamma-L-Glutamyl-L-2-aminobutyrate; Ophthalmate; S-Methyl-1-thio-D-xylulose 5-phosphate

Modules complete in this genome
- Methionine degradation (M00035)
- Methionine salvage pathway (M00034)
- Cysteine biosynthesis, homocysteine + serine => cysteine (M00338)

Related pathways
- Glycolysis / Gluconeogenesis; Alanine, aspartate and glutamate metabolism; Glycine, serine and threonine metabolism; Valine, leucine and isoleucine biosynthesis; Taurine and hypotaurine metabolism; Glutathione metabolism; Pyruvate metabolism; Propanoate metabolism; Pantothenate and CoA biosynthesis; Terpenoid backbone biosynthesis; Sulfur metabolism
